L-proline biosynthesis in Hymenobacter edaphi

Class: Amino-acid biosynthesis. Proteins placed by automatic annotation (unreviewed entries).

Sub-pathway: L-proline from L-glutamate 5-semialdehyde
Step 1 of 1: pyrroline-5-carboxylate reductase (EC 1.5.1.2). Genes: proC (DLM85_16465, A0A328BCS0)
  L-proline + NAD(+) = (S)-1-pyrroline-5-carboxylate + NADH + 2 H(+) [RHEA:14105]
  L-proline + NADP(+) = (S)-1-pyrroline-5-carboxylate + NADPH + 2 H(+) [RHEA:14109]

Not placed at a step:
Other members. Genes: rocD (DLM85_08220, A0A328BSG0)
